Coenzyme A biosynthesis in Natrinema salifodinae

Class: Cofactor biosynthesis. Proteins placed by automatic annotation (unreviewed entries).

Sub-pathway: CoA from (R)-pantothenate
Step 3 of 5: phosphopantothenoylcysteine decarboxylase (EC 4.1.1.36); phosphopantothenate--cysteine ligase (CTP) (EC 6.3.2.5). Genes: coaBC (SAMN05216285_1799, A0A1I0NJX5)
  N-[(R)-4-phosphopantothenoyl]-L-cysteine + H(+) = (R)-4'-phosphopantetheine + CO2 [RHEA:16793]
  (R)-4'-phosphopantothenate + L-cysteine + CTP = N-[(R)-4-phosphopantothenoyl]-L-cysteine + CMP + diphosphate + H(+) [RHEA:19397]
Step 4 of 5: pantetheine-phosphate adenylyltransferase (EC 2.7.7.3). Genes: coaD (SAMN05216285_0294, A0A1I0M3T4)
  (R)-4'-phosphopantetheine + ATP + H(+) = 3'-dephospho-CoA + diphosphate [RHEA:19801]

Not placed at a step:
Member: 3-methyl-2-oxobutanoate hydroxymethyltransferase (EC 2.1.2.11). Genes: panB (SAMN05216285_0614, A0A1I0M828)
  (6R)-5,10-methylene-5,6,7,8-tetrahydrofolate + 3-methyl-2-oxobutanoate + H2O = 2-dehydropantoate + (6S)-5,6,7,8-tetrahydrofolate [RHEA:11824]
Member: 2-dehydropantoate 2-reductase (EC 1.1.1.169). Genes: SAMN05216285_1663 (A0A1I0NFE1)
  (R)-pantoate + NADP(+) = 2-dehydropantoate + NADPH + H(+) [RHEA:16233]
  (R)-pantoate + NAD(+) = 2-dehydropantoate + NADH + H(+) [RHEA:61292]
Member: aspartate 1-decarboxylase (EC 4.1.1.11). Genes: mfnA (SAMN05216285_3051, A0A1I0Q4I5)
  L-aspartate + H(+) = beta-alanine + CO2 [RHEA:19497]
Member: 4-phosphopantoate--beta-alanine ligase (EC 6.3.2.36). Genes: SAMN05216285_2178 (A0A1I0P5Y7)
  (R)-4-phosphopantoate + beta-alanine + ATP = (R)-4'-phosphopantothenate + AMP + diphosphate + H(+) [RHEA:27930]
Member: pantoate kinase (EC 2.7.1.169). Genes: SAMN05216285_2174 (A0A1I0P6D2)
  (R)-pantoate + ATP = (R)-4-phosphopantoate + ADP + H(+) [RHEA:28246]
Member: GTP-dependent dephospho-CoA kinase (EC 2.7.1.237). Genes: SAMN05216285_2733 (A0A1I0PMH6)
  3'-dephospho-CoA + GTP = GDP + CoA + H(+) [RHEA:61156]
Member: 2-dehydropantoate 2-reductase (EC 1.1.1.169). Genes: SAMN05216285_3456 (A0A1I0QEL4)
  (R)-pantoate + NAD(+) = 2-dehydropantoate + NADH + H(+) [RHEA:61292]
  (R)-pantoate + NADP(+) = 2-dehydropantoate + NADPH + H(+) [RHEA:16233]
